Urea degradation in Candidatus Propionivibrio aalborgensis

Class: Nitrogen metabolism. Proteins placed by automatic annotation (unreviewed entries).

Sub-pathway: CO(2) and NH(3) from urea (urease route)
Step 1 of 1: urease (EC 3.5.1.5). Genes: ureA (PROAA_190014, A0A1A8XMU3), ureC (PROAA_190016, A0A1A8XPD0), ureB (PROAA_190015, A0A1A8XRA6)
  urea + 2 H2O + H(+) = hydrogencarbonate + 2 NH4(+) [RHEA:20557]
